A KEGG organism pathway
Organism: Nocardia terpenica (Prokaryotes > Bacteria > Actinomycetota > Nocardia)
Projected from a reference pathway through KEGG orthologs, so not all of it need apply to this organism.

Reactions
Succinate + Quinone => Fumarate + Hydroquinone. Quinone + Succinate <=> Hydroquinone + Fumarate (R02164, EC 1.3.5.1). Catalysed by succinate dehydrogenase flavoprotein subunit: CRH09_06330, CRH09_39060; succinate dehydrogenase iron-sulfur subunit: CRH09_06325, CRH09_39065; succinate dehydrogenase cytochrome b subunit: sdhC (CRH09_06340); succinate dehydrogenase membrane anchor subunit: CRH09_06335.
Ubiquinone + NADH + H+ => Ubiquinol + NAD+. Ubiquinone + NADH + H+ + 4 H+ <=> Ubiquinol + NAD+ + 4 H+ (R11945, EC 7.1.1.2). Catalysed by NADH-quinone oxidoreductase subunit A: CRH09_19655; NADH-quinone oxidoreductase subunit B: CRH09_19660; NADH-quinone oxidoreductase subunit C: CRH09_19665; NADH-quinone oxidoreductase subunit D: CRH09_19670; NADH-quinone oxidoreductase subunit E: CRH09_19675; NADH-quinone oxidoreductase subunit F: CRH09_19680; NADH-quinone oxidoreductase subunit G: CRH09_19685; NADH-quinone oxidoreductase subunit H: CRH09_19690; NADH-quinone oxidoreductase subunit J: CRH09_19695; NADH-quinone oxidoreductase subunit K: CRH09_19700; NADH-quinone oxidoreductase subunit L: CRH09_19705; NADH-quinone oxidoreductase subunit M: CRH09_19710; NADH-quinone oxidoreductase subunit N: CRH09_19715.

Other genes on the map
CRH09_01275: cytochrome b [K03891; EC 7.1.1.8]
CRH09_02805: inorganic diphosphatase [K01507; EC 3.6.1.1]
CRH09_03840: cytochrome ubiquinol oxidase subunit I [K00425; EC 7.1.1.7]
cydB (CRH09_03845): cytochrome d ubiquinol oxidase subunit II [K00426; EC 7.1.1.7]
atpB (CRH09_07085): ATP synthase F0 subunit A [K02108]
atpE (CRH09_07090): ATP synthase F0 subunit C [K02110]
CRH09_07095: F0F1 ATP synthase subunit B [K02109]
CRH09_07100: F0F1 ATP synthase subunit delta [K02113]
CRH09_07105: F0F1 ATP synthase subunit alpha [K02111; EC 7.1.2.2, 7.2.2.1]
CRH09_07110: F0F1 ATP synthase subunit gamma [K02115]
atpD (CRH09_07115): F0F1 ATP synthase subunit beta [K02112; EC 7.1.2.2, 7.2.2.1]
CRH09_07120: F0F1 ATP synthase subunit epsilon [K02114]
ctaD (CRH09_07515): cytochrome c oxidase subunit I [K02274; EC 7.1.1.9]
CRH09_10340: pyridine nucleotide-disulfide oxidoreductase [K03885; EC 1.6.5.9]
CRH09_12380: cytochrome C oxidase subunit II [K02275; EC 7.1.1.9]
CRH09_12385: cytochrome C oxidase subunit IV [K27109; EC 7.1.1.9]
CRH09_12455: heme-copper oxidase subunit III [K02276; EC 7.1.1.9]
CRH09_12460: cytochrome C [K03889; EC 7.1.1.8]
CRH09_12465: menaquinol-cytochrome C reductase [K03890; EC 7.1.1.8]
CRH09_12470: cytochrome b [K03891; EC 7.1.1.8]
CRH09_13340: cytochrome oxidase assembly protein [K02259; EC 1.17.99.9]
CRH09_14905: NADH-quinone oxidoreductase subunit E [K03885; EC 1.6.5.9]
CRH09_15650: dehydrogenase [K03885; EC 1.6.5.9]
CRH09_16830: FAD-dependent oxidoreductase [K03885; EC 1.6.5.9]
ctaD (CRH09_21070): cytochrome c oxidase subunit I [K02274; EC 7.1.1.9]
CRH09_22080: hypothetical protein [K02259; EC 1.17.99.9]
CRH09_22120: protoheme IX farnesyltransferase [K02257; EC 2.5.1.141]
CRH09_27090: V-type ATP synthase subunit B [K02118]
CRH09_27095: ATPase [K02117; EC 7.1.2.2, 7.2.2.1]
CRH09_27110: ATPase [K02124]
CRH09_27115: ATPase [K02123]
CRH09_28315: RNA degradosome polyphosphate kinase [K00937; EC 2.7.4.1]
CRH09_28800: FAD-dependent oxidoreductase [K03885; EC 1.6.5.9]
ctaD (CRH09_28860): cytochrome c oxidase subunit I [K02274; EC 7.1.1.9]
CRH09_35290: hypothetical protein [K02109]
CRH09_35295: F0F1 ATP synthase subunit B [K02109]
atpE (CRH09_35300): ATP synthase F0 subunit C [K02110]
CRH09_35305: F0F1 ATP synthase subunit A [K02108]
CRH09_37475: oxidoreductase [K03885; EC 1.6.5.9]

Compounds on the reference map, across all species
H2O; ATP; NAD+; NADH; Oxygen; ADP; Orthophosphate; Diphosphate; Succinate; H+; Fumarate; Triphosphate

This pathway is Oxidative phosphorylation - Nocardia terpenica.
KEGG pathway ntp00190
Class: Metabolism > Energy metabolism

Modules complete in this genome
Succinate dehydrogenase, prokaryotes (M00149)
Cytochrome bc1 complex respiratory unit (M00151)
Cytochrome c oxidase, prokaryotes (M00155)
F-type ATPase, prokaryotes and chloroplasts (M00157)
